Methanococcus maripaludis C5

Carbohydrate-active enzymes of this genome, by CAZy family (locus or protein name [GenBank protein]).
Taxonomy ID: 402880
Lineage: cellular organisms; Archaea; Methanobacteriati; Methanobacteriota; Methanomada group; Methanococci; Methanococcales; Methanococcaceae; Methanococcus; Methanococcus maripaludis
Glycoside Hydrolases (GH) in 2 proteins; GlycosylTransferases (GT) in 15 proteins

GH15
  MmarC5_0301 [ABO34617.1]
GH57
  MmarC5_0302 [ABO34618.1]
GT1
  MmarC5_1235 [ABO35533.1]
GT2
  MmarC5_0417 [ABO34732.1]
  MmarC5_1016 [ABO35322.1]
  MmarC5_1305 [ABO35603.1]
  MmarC5_1310 [ABO35608.1]
  MmarC5_1627 [ABO35924.1]
GT4
  MmarC5_0300 [ABO34616.1]
  MmarC5_0498 [ABO34812.1]
  MmarC5_0509 [ABO34823.1]
  MmarC5_1308 [ABO35606.1]
  MmarC5_1586 [ABO35883.1]
GT5
  MmarC5_0299 [ABO34615.1]
GT35
  MmarC5_0370 [ABO34686.1]
GT66
  MmarC5_0154 [ABO34471.1]
GTnc
  MmarC5_1307 [ABO35605.1]